cyanidin 3,7-diglucoside polyacylation biosynthesis

Organism: Humulus lupulus
Source: HopCyc enzyme list, placed on PMN pathways by enzyme name (computationally predicted pathway/genome database)

Identifier: PWY-7464
Pathway class: Anthocyanin Biosynthesis
Linked pathways: cyanidin 3,7-di-O-β-D-glucoside -> cyanidin diglucoside biosynthesis (acyl-glucose dependent)
Expected taxonomic range: Magnoliopsida
Expected taxonomic range: Magnoliopsida
References: PMID 19554240, 7763601, 20971893, 22673029, 24179131

Summary (from the reference record of this pathway):
The occurrence of 7-polyacylated anthocyanins as the main pigments inducing blue color(s) in flowers has been reported from various plant families [PMID 19554240]. Many of them are delphinidin derivatives which have been found in the Campanulaceae family, for instance violdelphin (see violdelphin biosynthesis) [PMID 7763601]. The formation of this pigment, i.e. violdelphin is different from the anthocyanin 3,5-glucoside derivatives, for instance found in the Gentianaceae family (see gentiodelphin biosynthesis) where gentiodelphin fulfills the same function as violdelphin in conferring blue flower colors to this species. The formation of 7-polyacylated cyanidins (this pathway) has its beginning with cyanidin 3,7-di-O-β-D-glucoside which has been formed as a crucial compound before [PMID 20971893, 22673029] (see cyanidin diglucoside biosynthesis (acyl-glucose dependent)). The progression of the cyanidin 3,7-diglucoside polyacylation biosynthesis has been elucidated by enzymes isolated from sepals of Delphinium grandiflorum assayed with cyanidin 3,7-diglucoside derivative intermediates deduced from the delphinidin 3-rutinoside 7-diglucosides of the violdelphin biosynthesis. The noteworthiness of this pathway is the utilization of one acyl-glucose donor, i.e. 1-O-4-hydroxybenzoyl-β-D-glucose by both glucosyltransferases and acetyltransferases which further furnish the cyanidin 7-O-side chain. The donor provides both glucosyl- and p-hydroxybenzoyl groups and in doing so serves as a zwitter donor in the cyanidin 3,7-diglucoside polyacylation biosynthesis [PMID 24179131]. The two acylation steps in the pathway, i.e. the conversion of cyanidin 3,7-di-O-β-D-glucoside to cyanidin 3-O-glucoside-7-O-(6-O-(p-hydroxybenzoyl)-glucoside) and cyanidin 3-O-glucoside-7-O-(6-O-(4-O-(glucosyl)-oxybenzoyl)-glucoside) to cyanidin 3-O-glucoside-7-O-(6-O-(4-O-(6-O-(p-hydroxybenzoyl)-glucosyl)-oxybenzoyl)-glucoside) have been demonstrated in crude extracts from sepals of Delphinium grandiflorum. Although the cDNA (SCPL2) for the acyl-glucose dependent anthocyanin glucoside(s) acyltransferase was obtained the expression in an recombinant organism failed but its molecular function could be confirmed in vivo in white Delphinium varieties where the gene was absent [PMID 24179131]. Two cDNA's encoding for the acyl-glucose dependent anthocyanin 7-O-(6-O-(p-hydroxybenzoyl)-glucoside) glucosyltransferase catalyzing the conversion of cyanidin 3-O-glucoside-7-O-(6-O-(p-hydroxybenzoyl)-glucoside) to cyanidin 3-O-glucoside-7-O-(6-O-(4-O-(glucosyl)-oxybenzoyl)-glucoside) were also isolated, expressed in E. coli and biochemically identified. Both, glucosyltransferase and acyltransferase were localized to the vacuole which coincides with the localization of violdelphin [PMID 24179131] and the occurrence of other enzymes of the pathway [PMID 20971893, 22673029].

Reactions in order:
1. cyanidin 3,7-di-O-β-D-glucoside + 1-O-4-hydroxybenzoyl-β-D-glucose => cyanidin 3-O-glucoside-7-O-(6-O-(p-hydroxybenzoyl)-glucoside) + D-glucopyranose (EC 2.3.1.-; RXN-15372)
   enzyme: cyanidin 3,7-diglucoside acyltransferase, encoded by 003444F.G19, 006591F.G2, 000297F.G53, 004352F.G12, 006836F.G7, 002348F.G8
2. cyanidin 3-O-glucoside-7-O-(6-O-(p-hydroxybenzoyl)-glucoside) + 1-O-4-hydroxybenzoyl-β-D-glucose => cyanidin 3-O-glucoside-7-O-(6-O-(4-O-(glucosyl)-oxybenzoyl)-glucoside) + 4-hydroxybenzoate + H+ (EC 2.4.1.-; RXN-15373)
   no enzyme is linked to this step in the database
3. cyanidin 3-O-glucoside-7-O-(6-O-(4-O-(glucosyl)-oxybenzoyl)-glucoside) + 1-O-4-hydroxybenzoyl-β-D-glucose => cyanidin 3-O-glucoside-7-O-(6-O-(4-O-(6-O-(p-hydroxybenzoyl)-glucosyl)-oxybenzoyl)-glucoside) + D-glucopyranose (EC 2.3.1.-; RXN-15374)
   enzyme: cyanidin 3-O-glucoside-7-O-(6-O-(4-O-(glucosyl)-oxybenzoyl)-glucoside) acyltransferase, encoded by 003444F.G19, 006591F.G2, 000297F.G53, 004352F.G12, 006836F.G7, 002348F.G8

Genes (6): 003444F.G19, 006591F.G2, 000297F.G53, 004352F.G12, 006836F.G7, 002348F.G8
